Organism: Arenicella xantha. Proteins placed by automatic annotation (unreviewed entries).

Member: anhydro-N-acetylmuramic acid kinase (EC 2.7.1.170). Genes: anmK (DFR28_10110, A0A395JLZ1)
  1,6-anhydro-N-acetyl-beta-muramate + ATP + H2O = N-acetyl-D-muramate 6-phosphate + ADP + H(+) [RHEA:24952]
Member: UDP-N-acetylmuramate L-alanyl-gamma-D-glutamyl-meso-2,6-diaminoheptanedioate ligase (EC 6.3.2.45). Genes: mpl (DFR28_102265, A0A395JJZ7)
  UDP-N-acetyl-alpha-D-muramate + L-alanyl-gamma-D-glutamyl-meso-2,6-diaminopimelate + ATP = UDP-N-acetyl-alpha-D-muramoyl-L-alanyl-gamma-D-glutamyl-meso-2,6-diaminopimelate + ADP + phosphate + H(+) [RHEA:29563]

Pathway: peptidoglycan recycling (cell wall biogenesis) in Arenicella xantha.
